Gluconeogenesis in Cellulomonas denverensis

Class: Carbohydrate biosynthesis. Proteins placed by automatic annotation (unreviewed entries).

Member: phosphoenolpyruvate carboxykinase (GTP) (EC 4.1.1.32). Genes: pckG (HGA03_06315, A0A7X6KUB0)
  oxaloacetate + GTP = phosphoenolpyruvate + GDP + CO2 [RHEA:10388]
Member: glucose-6-phosphate isomerase (EC 5.3.1.9). Genes: pgi (HGA03_08305, A0A7X6KUV0)
  alpha-D-glucose 6-phosphate = beta-D-fructose 6-phosphate [RHEA:11816]
Member: triose-phosphate isomerase (EC 5.3.1.1). Genes: HGA03_00250 (A0A7X6KSE7), tpiA (HGA03_05340, A0A7X6QYF2)
  D-glyceraldehyde 3-phosphate = dihydroxyacetone phosphate [RHEA:18585]
